One subsystem of EMBL GEMs Arenibacter algicola SMS7, a genome-scale metabolic model of Arenibacter algicola SMS7: 13 reactions and 6 genes.
The model file names no subsystems; reactions are grouped by the subsystem or pathway that their identifiers have in BiGG, VMH, KEGG or MetaCyc, so a group may be only a fragment of its pathway.

1. N-Acetylneuraminate pyruvate-lyase, EC 2.5.1.56
   N-Acetyl-D-mannosamine + H2O + Phosphoenolpyruvate => N-Acetylneuraminate + Phosphate  (cytosol)

2. Murein D,D-carboxypeptidase (murein5p3p) (periplasm), EC 3.4.16.4
   H2O + Two linked disacharide pentapeptide and tripeptide murein units (uncrosslinked, middle of chain) => D-Alanine + Two linked disacharide tetrapeptide and tripeptide murein units (uncrosslinked, middle of chain)  (periplasm)
   Genes: WP_093979396.1

3. Murein L,D-carboxypeptidase (murein4p3p) (periplasm), EC 3.4.17.13
   H2O + Two linked disacharide tetrapeptide and tripeptide murein units (uncrosslinked, middle of chain) => D-Alanine + Two linked disacharide tripeptide murein units (uncrosslinked, middle of chain)  (periplasm)

4. Murein polymerizing transglycosylase
   2 Undecaprenyl-diphospho-N-acetylmuramoyl-(N-acetylglucosamine)-L-ala-D-glu-meso-2,6-diaminopimeloyl-D-ala-D-ala [cytosol] => 2 H+ [cytosol] + 2 Undecaprenyl diphosphate [cytosol] + Two linked disacharide pentapeptide murein units (uncrosslinked, middle of chain) [periplasm]
   Genes: WP_093977490.1 or WP_093978595.1

5. Murein crosslinking transpeptidase 1A:(A2pm->D-ala) (periplasm)
   Two linked disacharide pentapeptide murein units (uncrosslinked, middle of chain) => D-Alanine + Two disacharide linked murein units, pentapeptide crosslinked tetrapeptide (A2pm->D-ala) (middle of chain)  (periplasm)
   Genes: WP_093977288.1 or WP_093977819.1 or WP_093978595.1 or WP_093980401.1

6. Murein D,D-carboxypeptidase (murein5px4p) (periplasm), EC 3.4.16.4
   H2O + Two disacharide linked murein units, pentapeptide crosslinked tetrapeptide (A2pm->D-ala) (middle of chain) => D-Alanine + Two disacharide linked murein units, tetrapeptide corsslinked tetrapeptide (A2pm->D-ala) (middle of chain)  (periplasm)
   Genes: WP_093979396.1

7. Murein crosslinking transpeptidase 1B:(A2pm->A2pm) (periplasm)
   Two linked disacharide pentapeptide murein units (uncrosslinked, middle of chain) => D-Alanyl-D-alanine + Two disacharide linked murein units, pentapeptide corsslinked tripeptide (A2pm->A2pm) (middle of chain)  (periplasm)
   Genes: WP_093977288.1 or WP_093977819.1 or WP_093978595.1 or WP_093980401.1

8. Murein D,D-carboxypeptidase (murein5p5p) (periplasm), EC 3.4.16.4
   H2O + Two linked disacharide pentapeptide murein units (uncrosslinked, middle of chain) => D-Alanine + Two linked disacharide pentapeptide and tetrapeptide murein units (uncrosslinked, middle of chain)  (periplasm)
   Genes: WP_093979396.1

9. Murein D,D-carboxypeptidase (murein5p4p) (periplasm), EC 3.4.16.4
   H2O + Two linked disacharide pentapeptide and tetrapeptide murein units (uncrosslinked, middle of chain) => D-Alanine + Two linked disacharide tetrapeptide murein units (uncrosslinked, middle of chain)  (periplasm)
   Genes: WP_093979396.1

10. Murein L,D-carboxypeptidase (murein4p4p) (periplasm), EC 3.4.17.13
   H2O + Two linked disacharide tetrapeptide murein units (uncrosslinked, middle of chain) => D-Alanine + Two linked disacharide tetrapeptide and tripeptide murein units (uncrosslinked, middle of chain)  (periplasm)

11. Murein polymerizing transglycosylase 2 (three linked units)
   Undecaprenyl-diphospho-N-acetylmuramoyl-(N-acetylglucosamine)-L-ala-D-glu-meso-2,6-diaminopimeloyl-D-ala-D-ala [cytosol] + Two linked disacharide pentapeptide murein units (uncrosslinked, middle of chain) [periplasm] => H+ [cytosol] + Undecaprenyl diphosphate [cytosol] + Three linked disacharide pentapeptide murein units (uncrosslinked, middle of chain) [periplasm]
   Genes: WP_093977490.1 or WP_093978595.1

12. Murein crosslinking transpeptidase 1A:(A2pm->D-ala) (periplasm)
   Three linked disacharide pentapeptide murein units (uncrosslinked, middle of chain) => 2 D-Alanine + Three disacharide linked murein units (pentapeptide crosslinked tetrapeptide (A2pm->D-ala) tetrapeptide corsslinked tetrapeptide (A2pm->D-ala)) (middle of chain)  (periplasm)
   Genes: WP_093977288.1 or WP_093977819.1 or WP_093978595.1 or WP_093980401.1

13. Murein D,D-carboxypeptidase (murein5px4px4p) (periplasm), EC 3.4.16.4
   H2O + Three disacharide linked murein units (pentapeptide crosslinked tetrapeptide (A2pm->D-ala) tetrapeptide corsslinked tetrapeptide (A2pm->D-ala)) (middle of chain) => D-Alanine + Three disacharide linked murein units (tetrapeptide crosslinked tetrapeptide (A2pm->D-ala) & tetrapeptide corsslinked tetrapeptide (A2pm->D-ala)) (middle of chain)  (periplasm)
   Genes: WP_093979396.1

Genes: WP_093977288.1, WP_093977819.1, WP_093978595.1, WP_093980401.1, WP_093979396.1, WP_093977490.1

Subsystem: Murein Biosynthesis